# Ubiquinone and other terpenoid-quinone biosynthesis - Mycobacterium avium 104
KEGG pathway mav00130
Organism: Mycobacterium avium 104 (Prokaryotes > Bacteria > Actinomycetota > Mycobacterium)
Genes are placed on KEGG's reference pathway by orthology. The organism may not use every step.
Class: Metabolism > Metabolism of cofactors and vitamins

Ubiquinone (UQ), also called coenzyme Q, and plastoquinone (PQ) are electron carriers in oxidative phosphorylation and photosynthesis, respectively. The quinoid nucleus of ubiquinone is derived from the shikimate pathway; 4-hydroxybenzoate is directly formed from chorismate in bacteria, while it can be formed from either chorismate or tyrosine in yeast. The following biosynthesis of terpenoid moiety involves reactions of prenylation, decarboxylation, and three hydroxylations alternating with three methylations. The order of these reactions are somewhat different between bacteria and yeast. Phylloquinone (vitamin K1), menaquinone (vitamin K2), and tocopherol (vitamin E) are fat-soluble vitamins. Phylloquinone is a compound present in all photosynthetic plants serving as a cofactor for photosystem I-mediated electron transport. Menaquinone is an obligatory component of the electron-transfer pathway in bacteria.

Menaquinone biosynthesis, chorismate (+ polyprenyl-PP) => menaquinol (module M00116, partly present):
Step 1: Chorismate <=> Isochorismate (R01717, EC 5.4.4.2). Catalysed by isochorismate synthase: MAV_4163.
Step 2: Isochorismate => 2-Succinyl-5-enolpyruvyl-6-hydroxy-3-cyclohexene-1-carboxylate. Isochorismate + 2-Oxoglutarate <=> 2-Succinyl-5-enolpyruvyl-6-hydroxy-3-cyclohexene-1-carboxylate + CO2 (R08165, EC 2.2.1.9). Catalysed by 2-succinyl-5-enolpyruvyl-6-hydroxy-3-cyclohexene-1-carboxylate synthase: MAV_4588.
Step 3: 2-Succinyl-5-enolpyruvyl-6-hydroxy-3-cyclohexene-1-carboxylate => (1R,6R)-6-Hydroxy-2-succinylcyclohexa-2,4-diene-1-carboxylate. Reaction R08166. No gene is listed for this step.
Step 4: (1R,6R)-6-Hydroxy-2-succinylcyclohexa-2,4-diene-1-carboxylate => 2-Succinylbenzoate. 2-Succinylbenzoate + H2O <=> (1R,6R)-6-Hydroxy-2-succinylcyclohexa-2,4-diene-1-carboxylate (R04031, EC 4.2.1.113). Catalysed by o-succinylbenzoate synthase: MAV_4590.
Step 5: 2-Succinylbenzoate => 2-Succinylbenzoyl-CoA. ATP + 2-Succinylbenzoate + CoA <=> AMP + Diphosphate + 2-Succinylbenzoyl-CoA (R04030, EC 6.2.1.26). Catalysed by o-succinylbenzoate---CoA ligase: MAV_4602.
Step 6: 2-Succinylbenzoyl-CoA <=> 1,4-Dihydroxy-2-naphthoyl-CoA. 2-Succinylbenzoyl-CoA <=> 1,4-Dihydroxy-2-naphthoyl-CoA + H2O (R07263, EC 4.1.3.36). Catalysed by naphthoate synthase: menB (MAV_4596).
Step 7: 1,4-Dihydroxy-2-naphthoyl-CoA => 1,4-Dihydroxy-2-naphthoate. 1,4-Dihydroxy-2-naphthoyl-CoA + H2O <=> 1,4-Dihydroxy-2-naphthoate + CoA (R07262, EC 3.1.2.28). Catalysed by 1,4-dihydroxy-2-naphthoyl-CoA hydrolase: MAV_2868.
Step 8: 1,4-Dihydroxy-2-naphthoate + all-trans-Polyprenyl diphosphate => Demethylmenaquinol. all-trans-Polyprenyl diphosphate + 1,4-Dihydroxy-2-naphthoate <=> Demethylmenaquinol + Diphosphate + CO2 (R10757, EC 2.5.1.74). Catalysed by 1,4-dihydroxy-2-naphthoate polyprenyltransferase: menA (MAV_4611).
Step 9: Demethylmenaquinol => Menaquinol. Demethylmenaquinol + S-Adenosyl-L-methionine <=> Menaquinol + S-Adenosyl-L-homocysteine (R09736, EC 2.1.1.163). Catalysed by demethylmenaquinone methyltransferase / 2-methoxy-6-polyprenyl-1,4-benzoquinol methylase: MAV_4584.

Further reactions:
2-Methoxy-6-all-trans-polyprenyl-1,4-benzoquinol => 5-Methoxy-2-methyl-3-(all-trans-polyprenyl)benzene-1,4-diol. S-Adenosyl-L-methionine + 2-Methoxy-6-all-trans-polyprenyl-1,4-benzoquinol <=> S-Adenosyl-L-homocysteine + 5-Methoxy-2-methyl-3-(all-trans-polyprenyl)benzene-1,4-diol (R09737, EC 2.1.1.201). Catalysed by demethylmenaquinone methyltransferase / 2-methoxy-6-polyprenyl-1,4-benzoquinol methylase: MAV_4584.
Phylloquinone => Phylloquinol. Phylloquinone + NADH + H+ <=> Phylloquinol + NAD+ (R03816, EC 1.6.5.2). Catalysed by NAD(P)H dehydrogenase (quinone): wrbA (MAV_3849).
Menaquinone => Menaquinol. Menaquinone + H+ + NADH <=> Menaquinol + NAD+ (R02964, EC 1.6.5.2). Catalysed by NAD(P)H dehydrogenase (quinone): wrbA.
2-Polyprenyl-6-methoxy-1,4-benzoquinone + S-Adenosyl-L-methionine <=> 2-Polyprenyl-3-methyl-6-methoxy-1,4-benzoquinone + S-Adenosyl-L-homocysteine (R08774). Catalysed by demethylmenaquinone methyltransferase / 2-methoxy-6-polyprenyl-1,4-benzoquinol methylase: MAV_4584.

Compounds on the reference map, across all species:
L-Tyrosine; 4-Hydroxybenzoate; p-Coumaroyl-CoA; Chorismate; Geranyl diphosphate; Geranylgeranyl diphosphate; Ubiquinol; trans-Cinnamate; Homogentisate; 4-Coumarate; Menaquinone; Isochorismate; 3-(4-Hydroxyphenyl)pyruvate; Phylloquinone; alpha-Tocopherol; gamma-Tocopherol; 2-Succinylbenzoate; 4-Hydroxybenzoyl-CoA; 2-Succinylbenzoyl-CoA; Phylloquinol; 1,4-Dihydroxy-2-naphthoate; (R)-3-(4-Hydroxyphenyl)lactate; 4-(beta-D-Glucosyloxy)benzoate; all-trans-Nonaprenyl diphosphate; Phytyl diphosphate; 2-Polyprenylphenol; (1R,6R)-6-Hydroxy-2-succinylcyclohexa-2,4-diene-1-carboxylate; Menaquinol; all-trans-Polyprenyl diphosphate; 4-Hydroxy-3-polyprenylbenzoate; Vitamin K1 epoxide; Spirodilactone; Geranylhydroquinone; 2-Phytyl-1,4-naphthoquinone; delta-Tocopherol; beta-Tocopherol; alpha-Tocotrienol; beta-Tocotrienol; gamma-Tocotrienol; delta-Tocotrienol; 1,4-Dihydroxy-2-naphthoyl-CoA; 2-Methyl-6-phytylquinol; 2,3-Dimethyl-5-phytylquinol; 2-Succinyl-5-enolpyruvyl-6-hydroxy-3-cyclohexene-1-carboxylate; Plastoquinol-9; Futalosine; Dehypoxanthine futalosine; Cyclic dehypoxanthine futalosine; 1,4-Dihydroxy-6-naphthoate; Shikonin; 2-Polyprenyl-6-hydroxyphenol; 2-Polyprenyl-6-methoxyphenol; 3,4-Dihydroxy-5-polyprenylbenzoate; 3-Methoxy-4-hydroxy-5-polyprenylbenzoate; 2-Methyl-6-solanyl-1,4-benzoquinol; Geranyl-hydroxybenzoate; 3''-Hydroxy-geranylhydroquinone; Deoxyshikonin; Dihydroechinofuran; Dihydroshikonofuran; Demethylmenaquinol; 2-Methoxy-6-all-trans-polyprenyl-1,4-benzoquinol; 5-Methoxy-2-methyl-3-(all-trans-polyprenyl)benzene-1,4-diol; 2,3-Epoxymenaquinone; 6-Geranylgeranyl-2-methylbenzene-1,4-diol; 6-Geranylgeranyl-2,3-dimethylbenzene-1,4-diol; 3-[(1-Carboxyvinyl)oxy]benzoate; 6-Amino-6-deoxyfutalosine; Demethylphylloquinol; 3-Demethylubiquinol; 2-Carboxy-1,4-naphthoquinone

Related pathways:
Oxidative phosphorylation; Phenylalanine, tyrosine and tryptophan biosynthesis; Terpenoid backbone biosynthesis
